Hypericibacter-adhaerens (paromita98/RECONSTRUCTION-OF-GENOME-SCALE-METABOLIC-MODEL): glucose degradation (oxidative)
Organism: Hypericibacter adhaerens
9 reactions.

1. L-Arabinono-1,5-lactone lactonohydrolase, EC 3.1.1.17
   H2O + L-Arabinono-1,5-lactone => H+ + L-Arabinonate  (cytosol)

2. L-Gulono-1,4-lactone lactonohydrolase, EC 3.1.1.17
   H2O + L-Gulonolactone <=> H+ + Gulonate  (cytosol)

3. epsilon-Caprolactone lactonohydrolase, EC 3.1.1.17
   H2O + 2-Oxepanone => H+ + 6-Hydroxyhexanoate  (cytosol)

4. L-Dehydroascorbate lactonohydrolase, EC 3.1.1.17
   H2O + Dehydroascorbate => 2,3-Dioxo-L-gulonate  (cytosol)

5. D-glucose:ubiquinone oxidoreductase, EC 1.1.5.2
   D-Glucose + Q => Gluconolactone + QH2  (cytosol)

6. D-Glucono-1,5-lactone lactonohydrolase, EC 3.1.1.17
   H2O + Gluconolactone => H+ + GLCN  (cytosol)

7. D-Gluconate:(acceptor) 2-oxidoreductase, EC 1.1.99.3
   H+ + FAD + GLCN => FADH2 + 2-Dehydro-D-gluconate  (cytosol)

8. D-glucose:ubiquinone oxidoreductase, EC 1.1.5.2
   beta-D-Glucose + Q => Gluconolactone + QH2  (cytosol)

9. D-glucose:ubiquinone oxidoreductase, EC 1.1.5.2
   Q + ALPHA-D-GLUCOSE => Gluconolactone + QH2  (cytosol)